Biosynthesis of secondary metabolites in Kluyveromyces lactis (part 3 of 4)
Subsystem of Kluyveromyces_lactis (Yeast-Species-GEMs, models), a genome-scale metabolic model of Kluyveromyces lactis. It holds 590 reactions and 282 genes.

337. PE methyltransferase (1-16:0, 2-16:1), ER membrane (r_2488), EC 2.1.1.17, 2.1.1.71
   phosphatidylethanolamine (1-16:0, 2-16:1) + S-adenosyl-L-methionine => H+ + S-adenosyl-L-homocysteine + phosphatidyl-N-methylethanolamine (1-16:0, 2-16:1)  (endoplasmic reticulum membrane)
   Genes: CHO2 or OPI3

338. phosphatidyl-N-methylethanolamine methyltransferase (1-16:0, 2-16:1), ER membrane (r_2496), EC 2.1.1.17, 2.1.1.71
   S-adenosyl-L-methionine + phosphatidyl-N-methylethanolamine (1-16:0, 2-16:1) => H+ + S-adenosyl-L-homocysteine + phosphatidyl-N,N-dimethylethanolamine (1-16:0, 2-16:1)  (endoplasmic reticulum membrane)
   Genes: OPI3

339. phosphatidyl-N,N-dimethylethanolamine methyltransferase (1-16:0, 2-16:1), ER membrane (r_2504), EC 2.1.1.17, 2.1.1.71
   S-adenosyl-L-methionine + phosphatidyl-N,N-dimethylethanolamine (1-16:0, 2-16:1) => H+ + S-adenosyl-L-homocysteine + phosphatidylcholine (1-16:0, 2-16:1)  (endoplasmic reticulum membrane)
   Genes: OPI3

340. cholinephosphotransferase (1-16:0, 2-16:1), ER membrane (r_2528), EC 2.7.8.1, 2.7.8.2
   diglyceride (1-16:0, 2-16:1) + CDP-choline => H+ + CMP + phosphatidylcholine (1-16:0, 2-16:1)  (endoplasmic reticulum membrane)
   Genes: EPT1 or CPT1

341. 1-acyl-sn-glycerol-3-phosphate acyltransferase (1-16:0, 2-18:1), ER membrane (r_2333), EC 2.3.1.23, 2.3.1.51
   oleoyl-CoA + 1-acyl-sn-glycerol 3-phosphate (16:0) => CoA + phosphatidate (1-16:0, 2-18:1)  (endoplasmic reticulum membrane)
   Genes: SLC1 or ALE1

342. PA phosphatase (1-16:0, 2-18:1), ER membrane (r_2345), EC 3.1.3.4
   H2O + phosphatidate (1-16:0, 2-18:1) => phosphate + diglyceride (1-16:0, 2-18:1)  (endoplasmic reticulum membrane)
   Genes: PAH1

343. DAG kinase (1-16:0, 2-18:1), ER membrane (r_2516), EC 2.7.1.174
   diglyceride (1-16:0, 2-18:1) + CTP => H+ + phosphatidate (1-16:0, 2-18:1) + CDP  (endoplasmic reticulum membrane)
   Genes: DGK1

344. CDP-diacylglycerol synthase (1-16:0, 2-18:1), ER membrane (r_2436), EC 2.7.7.41
   H+ + phosphatidate (1-16:0, 2-18:1) + CTP <=> diphosphate + CDP-diacylglycerol (1-16:0, 2-18:1)  (endoplasmic reticulum membrane)
   Genes: CDS1

345. PS synthase (1-16:0, 2-18:1), ER membrane (r_2450), EC 2.7.8.8
   CDP-diacylglycerol (1-16:0, 2-18:1) + L-serine => H+ + CMP + phosphatidyl-L-serine (1-16:0, 2-18:1)  (endoplasmic reticulum membrane)
   Genes: CHO1

346. ethanolaminephosphotransferase (1-16:0, 2-18:1), ER membrane (r_2524), EC 2.7.8.1, 2.7.8.2
   diglyceride (1-16:0, 2-18:1) + CDP-ethanolamine => H+ + CMP + phosphatidylethanolamine (1-16:0, 2-18:1)  (endoplasmic reticulum membrane)
   Genes: EPT1

347. PE methyltransferase (1-16:0, 2-18:1), ER membrane (r_2492), EC 2.1.1.17, 2.1.1.71
   S-adenosyl-L-methionine + phosphatidylethanolamine (1-16:0, 2-18:1) => H+ + S-adenosyl-L-homocysteine + phosphatidyl-N-methylethanolamine (1-16:0, 2-18:1)  (endoplasmic reticulum membrane)
   Genes: CHO2 or OPI3

348. phosphatidyl-N-methylethanolamine methyltransferase (1-16:0, 2-18:1), ER membrane (r_2500), EC 2.1.1.17, 2.1.1.71
   S-adenosyl-L-methionine + phosphatidyl-N-methylethanolamine (1-16:0, 2-18:1) => H+ + S-adenosyl-L-homocysteine + phosphatidyl-N,N-dimethylethanolamine (1-16:0, 2-18:1)  (endoplasmic reticulum membrane)
   Genes: OPI3

349. phosphatidyl-N,N-dimethylethanolamine methyltransferase (1-16:0, 2-18:1), ER membrane (r_2508), EC 2.1.1.17, 2.1.1.71
   S-adenosyl-L-methionine + phosphatidyl-N,N-dimethylethanolamine (1-16:0, 2-18:1) => H+ + S-adenosyl-L-homocysteine + phosphatidylcholine (1-16:0, 2-18:1)  (endoplasmic reticulum membrane)
   Genes: OPI3

350. cholinephosphotransferase (1-16:0, 2-18:1), ER membrane (r_2532), EC 2.7.8.1, 2.7.8.2
   diglyceride (1-16:0, 2-18:1) + CDP-choline => H+ + CMP + phosphatidylcholine (1-16:0, 2-18:1)  (endoplasmic reticulum membrane)
   Genes: EPT1 or CPT1

351. dihydroxyacetone phosphate acyltransferase (16:0), ER membrane (r_2312), EC 2.3.1.15, 2.3.1.42
   palmitoyl-CoA + dihydroxyacetone phosphate => CoA + acylglycerone phosphate (16:0)  (endoplasmic reticulum membrane)
   Genes: SCT1 or GPT2

352. B-hydroxyacyl-CoA dehydratase (trans-octadec-2-enoyl-CoA) (r_2170), EC 4.2.1.134
   3-hydroxyoctadecanoyl-CoA <=> H2O + trans-octadec-2-enoyl-CoA  (endoplasmic reticulum membrane)
   Genes: PHS1

353. trans-2-enoyl-CoA reductase (n-C18:0CoA) (r_2177), EC 1.3.1.93
   H+ + NADPH + trans-octadec-2-enoyl-CoA => stearoyl-CoA + NADP(+)  (endoplasmic reticulum membrane)
   Genes: TSC13

354. elongase II or III (3-oxoicosanoyl-CoA) (r_2157), EC 2.3.1.199
   malonyl-CoA + H+ + stearoyl-CoA => CO2 + CoA + 3-oxoicosanoyl-CoA  (endoplasmic reticulum membrane)
   Genes: KLLA0_C03542g or ELO3

355. glycerol-3-phosphate acyltransferase (18:0), ER membrane (r_2310), EC 2.3.1.15, 2.3.1.42
   stearoyl-CoA + glycerol 3-phosphate => CoA + 1-acyl-sn-glycerol 3-phosphate (18:0)  (endoplasmic reticulum membrane)
   Genes: GPT2

356. 1-acyl-sn-glycerol-3-phosphate acyltransferase (1-18:0, 2-16:1), ER membrane (r_2336), EC 2.3.1.23, 2.3.1.51
   palmitoleoyl-CoA(4-) + 1-acyl-sn-glycerol 3-phosphate (18:0) => CoA + phosphatidate (1-18:0, 2-16:1)  (endoplasmic reticulum membrane)
   Genes: ALE1

357. PA phosphatase (1-18:0, 2-16:1), ER membrane (r_2348), EC 3.1.3.4
   H2O + phosphatidate (1-18:0, 2-16:1) => phosphate + diglyceride (1-18:0, 2-16:1)  (endoplasmic reticulum membrane)
   Genes: PAH1

358. DAG kinase (1-18:0, 2-16:1), ER membrane (r_2514), EC 2.7.1.174
   diglyceride (1-18:0, 2-16:1) + CTP => H+ + phosphatidate (1-18:0, 2-16:1) + CDP  (endoplasmic reticulum membrane)
   Genes: DGK1

359. CDP-diacylglycerol synthase (1-18:0, 2-16:1), ER membrane (r_2434), EC 2.7.7.41
   H+ + phosphatidate (1-18:0, 2-16:1) + CTP <=> diphosphate + CDP-diacylglycerol (1-18:0, 2-16:1)  (endoplasmic reticulum membrane)
   Genes: CDS1

360. PS synthase (1-18:0, 2-16:1), ER membrane (r_2448), EC 2.7.8.8
   CDP-diacylglycerol (1-18:0, 2-16:1) + L-serine => H+ + CMP + phosphatidyl-L-serine (1-18:0, 2-16:1)  (endoplasmic reticulum membrane)
   Genes: CHO1

361. ethanolaminephosphotransferase (1-18:0, 2-16:1), ER membrane (r_2522), EC 2.7.8.1, 2.7.8.2
   diglyceride (1-18:0, 2-16:1) + CDP-ethanolamine => H+ + CMP + phosphatidylethanolamine (1-18:0, 2-16:1)  (endoplasmic reticulum membrane)
   Genes: EPT1

362. PE methyltransferase (1-18:0, 2-16:1), ER membrane (r_2490), EC 2.1.1.17, 2.1.1.71
   S-adenosyl-L-methionine + phosphatidylethanolamine (1-18:0, 2-16:1) => H+ + S-adenosyl-L-homocysteine + phosphatidyl-N-methylethanolamine (1-18:0, 2-16:1)  (endoplasmic reticulum membrane)
   Genes: CHO2 or OPI3

363. phosphatidyl-N-methylethanolamine methyltransferase (1-18:0, 2-16:1), ER membrane (r_2498), EC 2.1.1.17, 2.1.1.71
   S-adenosyl-L-methionine + phosphatidyl-N-methylethanolamine (1-18:0, 2-16:1) => H+ + S-adenosyl-L-homocysteine + phosphatidyl-N,N-dimethylethanolamine (1-18:0, 2-16:1)  (endoplasmic reticulum membrane)
   Genes: OPI3

364. phosphatidyl-N,N-dimethylethanolamine methyltransferase (1-18:0, 2-16:1), ER membrane (r_2506), EC 2.1.1.17, 2.1.1.71
   S-adenosyl-L-methionine + phosphatidyl-N,N-dimethylethanolamine (1-18:0, 2-16:1) => H+ + S-adenosyl-L-homocysteine + phosphatidylcholine (1-18:0, 2-16:1)  (endoplasmic reticulum membrane)
   Genes: OPI3

365. cholinephosphotransferase (1-18:0, 2-16:1), ER membrane (r_2530), EC 2.7.8.1, 2.7.8.2
   diglyceride (1-18:0, 2-16:1) + CDP-choline => H+ + CMP + phosphatidylcholine (1-18:0, 2-16:1)  (endoplasmic reticulum membrane)
   Genes: EPT1 or CPT1

366. 1-acyl-sn-glycerol-3-phosphate acyltransferase (1-18:0, 2-18:1), ER membrane (r_2337), EC 2.3.1.23, 2.3.1.51
   oleoyl-CoA + 1-acyl-sn-glycerol 3-phosphate (18:0) => CoA + phosphatidate (1-18:0, 2-18:1)  (endoplasmic reticulum membrane)
   Genes: SLC1 or ALE1

367. PA phosphatase (1-18:0, 2-18:1), ER membrane (r_2349), EC 3.1.3.4
   H2O + phosphatidate (1-18:0, 2-18:1) => phosphate + diglyceride (1-18:0, 2-18:1)  (endoplasmic reticulum membrane)
   Genes: PAH1

368. DAG kinase (1-18:0, 2-18:1), ER membrane (r_2518), EC 2.7.1.174
   diglyceride (1-18:0, 2-18:1) + CTP => H+ + phosphatidate (1-18:0, 2-18:1) + CDP  (endoplasmic reticulum membrane)
   Genes: DGK1

369. CDP-diacylglycerol synthase (1-18:0, 2-18:1), ER membrane (r_2438), EC 2.7.7.41
   H+ + phosphatidate (1-18:0, 2-18:1) + CTP <=> diphosphate + CDP-diacylglycerol (1-18:0, 2-18:1)  (endoplasmic reticulum membrane)
   Genes: CDS1

370. PS synthase (1-18:0, 2-18:1), ER membrane (r_2452), EC 2.7.8.8
   CDP-diacylglycerol (1-18:0, 2-18:1) + L-serine => H+ + CMP + phosphatidyl-L-serine (1-18:0, 2-18:1)  (endoplasmic reticulum membrane)
   Genes: CHO1

371. ethanolaminephosphotransferase (1-18:0, 2-18:1), ER membrane (r_2526), EC 2.7.8.1, 2.7.8.2
   diglyceride (1-18:0, 2-18:1) + CDP-ethanolamine => H+ + CMP + phosphatidylethanolamine (1-18:0, 2-18:1)  (endoplasmic reticulum membrane)
   Genes: EPT1

372. PE methyltransferase (1-18:0, 2-18:1), ER membrane (r_2494), EC 2.1.1.17, 2.1.1.71
   S-adenosyl-L-methionine + phosphatidylethanolamine (1-18:0, 2-18:1) => H+ + S-adenosyl-L-homocysteine + phosphatidyl-N-methylethanolamine (1-18:0, 2-18:1)  (endoplasmic reticulum membrane)
   Genes: CHO2 or OPI3

373. phosphatidyl-N-methylethanolamine methyltransferase (1-18:0, 2-18:1), ER membrane (r_2502), EC 2.1.1.17, 2.1.1.71
   S-adenosyl-L-methionine + phosphatidyl-N-methylethanolamine (1-18:0, 2-18:1) => H+ + S-adenosyl-L-homocysteine + phosphatidyl-N,N-dimethylethanolamine (1-18:0, 2-18:1)  (endoplasmic reticulum membrane)
   Genes: OPI3

374. phosphatidyl-N,N-dimethylethanolamine methyltransferase (1-18:0, 2-18:1), ER membrane (r_2510), EC 2.1.1.17, 2.1.1.71
   S-adenosyl-L-methionine + phosphatidyl-N,N-dimethylethanolamine (1-18:0, 2-18:1) => H+ + S-adenosyl-L-homocysteine + phosphatidylcholine (1-18:0, 2-18:1)  (endoplasmic reticulum membrane)
   Genes: OPI3

375. cholinephosphotransferase (1-18:0, 2-18:1), ER membrane (r_2534), EC 2.7.8.1, 2.7.8.2
   diglyceride (1-18:0, 2-18:1) + CDP-choline => H+ + CMP + phosphatidylcholine (1-18:0, 2-18:1)  (endoplasmic reticulum membrane)
   Genes: EPT1 or CPT1

376. dihydroxyacetone phosphate acyltransferase (18:0), ER membrane (r_2314), EC 2.3.1.15, 2.3.1.42
   stearoyl-CoA + dihydroxyacetone phosphate => CoA + acylglycerone phosphate (18:0)  (endoplasmic reticulum membrane)
   Genes: GPT2

377. B-hydroxyacyl-CoA dehydratase (trans-icos-2-enoyl-CoA) (r_2171), EC 4.2.1.134
   3-hydroxyicosanoyl-CoA <=> H2O + trans-icos-2-enoyl-CoA  (endoplasmic reticulum membrane)
   Genes: PHS1

378. trans-2-enoyl-CoA reductase (n-C20:0CoA) (r_2178), EC 1.3.1.93
   H+ + NADPH + trans-icos-2-enoyl-CoA => icosanoyl-CoA + NADP(+)  (endoplasmic reticulum membrane)
   Genes: TSC13

379. elongase II or III (3-oxodocosanoyl-CoA) (r_2158), EC 2.3.1.199
   malonyl-CoA + H+ + icosanoyl-CoA => CO2 + CoA + 3-oxodocosanoyl-CoA  (endoplasmic reticulum membrane)
   Genes: KLLA0_C03542g or ELO3

380. B-hydroxyacyl-CoA dehydratase (trans-docos-2-enoyl-CoA) (r_2172), EC 4.2.1.134
   3-hydroxydocosanoyl-CoA <=> H2O + trans-docos-2-enoyl-CoA  (endoplasmic reticulum membrane)
   Genes: PHS1

381. trans-2-enoyl-CoA reductase (n-C22:0CoA) (r_2179), EC 1.3.1.93
   H+ + NADPH + trans-docos-2-enoyl-CoA => docosanoyl-CoA + NADP(+)  (endoplasmic reticulum membrane)
   Genes: TSC13

382. elongase II or III (3-oxotetracosanoyl-CoA) (r_2159), EC 2.3.1.199
   malonyl-CoA + H+ + docosanoyl-CoA => CO2 + CoA + 3-oxotetracosanoyl-CoA  (endoplasmic reticulum membrane)
   Genes: KLLA0_C03542g or ELO3

383. B-hydroxyacyl-CoA dehydratase (trans-tetracos-2-enoyl-CoA) (r_2173), EC 4.2.1.134
   3-hydroxytetracosanoyl-CoA <=> H2O + trans-tetracos-2-enoyl-CoA  (endoplasmic reticulum membrane)
   Genes: PHS1

384. trans-2-enoyl-CoA reductase (n-C24:0CoA) (r_2180), EC 1.3.1.93
   H+ + NADPH + trans-tetracos-2-enoyl-CoA => tetracosanoyl-CoA + NADP(+)  (endoplasmic reticulum membrane)
   Genes: TSC13

385. elongase III (3-oxohexacosanoyl-CoA) (r_2160), EC 2.3.1.199
   malonyl-CoA + H+ + tetracosanoyl-CoA => CO2 + CoA + 3-oxohexacosanoyl-CoA  (endoplasmic reticulum membrane)
   Genes: ELO3

386. B-hydroxyacyl-CoA dehydratase (trans-hexacos-2-enoyl-CoA) (r_2174), EC 4.2.1.134
   (S)-3-hydroxyhexacosanoyl-CoA <=> H2O + trans-hexacos-2-enoyl-CoA  (endoplasmic reticulum membrane)
   Genes: PHS1

387. trans-2-enoyl-CoA reductase (n-C26:0CoA) (r_2181), EC 1.3.1.93
   H+ + NADPH + trans-hexacos-2-enoyl-CoA => NADP(+) + hexacosanoyl-CoA  (endoplasmic reticulum membrane)
   Genes: TSC13

388. peroxisomal acyl-CoA thioesterase (16:1) (r_2234), EC 3.1.2.2
   H2O + palmitoleoyl-CoA(4-) => CoA + H+ + palmitoleate  (peroxisome)
   Genes: TES1

389. peroxisomal acyl-CoA thioesterase (18:1) (r_2235), EC 3.1.2.2
   H2O + oleoyl-CoA => CoA + H+ + oleate  (peroxisome)
   Genes: TES1

390. acyl-CoA oxidase (palmitoleoyl-CoA) (r_2242), EC 1.3.3.6
   oxygen + palmitoleoyl-CoA(4-) => hydrogen peroxide + trans-2,cis-9-hexadecadienoyl-CoA  (peroxisome)
   Genes: POX1

391. acyl-CoA oxidase (oleoyl-CoA) (r_2245), EC 1.3.3.6
   oleoyl-CoA + oxygen => hydrogen peroxide + trans-2,cis-9-octadecadienoyl-CoA  (peroxisome)
   Genes: POX1

392. acetyl-CoA C-acyltransferase (acetyl-CoA) (r_2283), EC 2.3.1.16
   CoA + acetoacetyl-CoA => 2 acetyl-CoA  (peroxisome)
   Genes: POT1

393. acetyl-CoA C-acyltransferase (butanoyl-CoA) (r_2284), EC 2.3.1.16
   CoA + 3-oxohexanoyl-CoA => acetyl-CoA + butanoyl-CoA  (peroxisome)
   Genes: POT1

394. peroxisomal acyl-CoA thioesterase (4:0) (r_2232), EC 3.1.2.2
   H2O + butanoyl-CoA => CoA + H+ + butyrate  (peroxisome)
   Genes: TES1

395. acyl-CoA oxidase (butanoyl-CoA) (r_2236), EC 1.3.3.6
   oxygen + butanoyl-CoA => hydrogen peroxide + but-2-enoyl-CoA  (peroxisome)
   Genes: POX1

396. acetyl-CoA C-acyltransferase (hexanoyl-CoA) (r_2285), EC 2.3.1.16
   CoA + 3-oxooctanoyl-CoA => acetyl-CoA + hexanoyl-CoA  (peroxisome)
   Genes: POT1

397. peroxisomal acyl-CoA thioesterase (6:0) (r_2233), EC 3.1.2.2
   H2O + hexanoyl-CoA => CoA + H+ + hexanoate  (peroxisome)
   Genes: TES1

398. acyl-CoA oxidase (hexanoyl-CoA) (r_2237), EC 1.3.3.6
   oxygen + hexanoyl-CoA => hydrogen peroxide + trans-hex-2-enoyl-CoA  (peroxisome)
   Genes: POX1

399. acetyl-CoA C-acyltransferase (stearoyl-CoA) (r_2286), EC 2.3.1.16
   CoA + 3-oxoicosanoyl-CoA => acetyl-CoA + stearoyl-CoA  (peroxisome)
   Genes: POT1

400. acyl-CoA oxidase (octadecanoyl-CoA) (r_0124), EC 1.3.3.6
   oxygen + stearoyl-CoA => hydrogen peroxide + trans-octadec-2-enoyl-CoA  (peroxisome)
   Genes: POX1

401. peroxisomal acyl-CoA thioesterase (r_0849), EC 3.1.2.2
   H2O + stearoyl-CoA => CoA + H+ + stearate  (peroxisome)
   Genes: TES1

402. acetyl-CoA C-acyltransferase (icosanoyl-CoA) (r_2287), EC 2.3.1.16
   CoA + 3-oxodocosanoyl-CoA => acetyl-CoA + icosanoyl-CoA  (peroxisome)
   Genes: POT1

403. acyl-CoA oxidase (icosanoyl-CoA) (r_2239), EC 1.3.3.6
   oxygen + icosanoyl-CoA => hydrogen peroxide + trans-icos-2-enoyl-CoA  (peroxisome)
   Genes: POX1

404. acetyl-CoA C-acyltransferase (docosanoyl-CoA) (r_2288), EC 2.3.1.16
   CoA + 3-oxotetracosanoyl-CoA => acetyl-CoA + docosanoyl-CoA  (peroxisome)
   Genes: POT1

405. acyl-CoA oxidase (docosanoyl-CoA) (r_2240), EC 1.3.3.6
   oxygen + docosanoyl-CoA => hydrogen peroxide + trans-docos-2-enoyl-CoA  (peroxisome)
   Genes: POX1

406. acetyl-CoA C-acyltransferase (cis-tetradec-7-enoyl-CoA) (r_2289), EC 2.3.1.16
   CoA + 3-oxo-cis-hexadec-9-enoyl-CoA => acetyl-CoA + cis-tetradec-7-enoyl-CoA  (peroxisome)
   Genes: POT1

407. acyl-CoA oxidase (cis-tetradec-7-enoyl-CoA) (r_2243), EC 1.3.3.6
   oxygen + cis-tetradec-7-enoyl-CoA => hydrogen peroxide + trans-2,cis-7-tetradecadienoyl-CoA  (peroxisome)
   Genes: POX1

408. acetyl-CoA C-acyltransferase (cis-dodec-5-enoyl-CoA) (r_2290), EC 2.3.1.16
   CoA + 3-oxo-cis-tetradec-7-enoyl-CoA => acetyl-CoA + cis-dodec-5-enoyl-CoA  (peroxisome)
   Genes: POT1

409. acyl-CoA oxidase (cis-dodec-5-enoyl-CoA) (r_2244), EC 1.3.3.6
   oxygen + cis-dodec-5-enoyl-CoA => hydrogen peroxide + trans-2,cis-5-dodecadienoyl-CoA  (peroxisome)
   Genes: POX1

410. acetyl-CoA C-acyltransferase (cis-dec-3-enoyl-CoA) (r_2291), EC 2.3.1.16
   CoA + 3-oxo-cis-dodec-5-enoyl-CoA => acetyl-CoA + cis-dec-3-enoyl-CoA  (peroxisome)
   Genes: POT1

411. acetyl-CoA C-acyltransferase (cis-hexadec-7-enoyl-CoA) (r_2292), EC 2.3.1.16
   CoA + 3-oxo-cis-octadec-9-enoyl-CoA => acetyl-CoA + cis-hexadec-7-enoyl-CoA  (peroxisome)
   Genes: POT1

412. acyl-CoA oxidase (cis-hexadec-7-enoyl-CoA) (r_2246), EC 1.3.3.6
   oxygen + cis-hexadec-7-enoyl-CoA => hydrogen peroxide + trans-2,cis-7-hexadecadienoyl-CoA  (peroxisome)
   Genes: POX1

413. acetyl-CoA C-acyltransferase (cis-tetradec-5-enoyl-CoA) (r_2293), EC 2.3.1.16
   CoA + 3-oxo-cis-hexadec-7-enoyl-CoA => acetyl-CoA + cis-tetradec-5-enoyl-CoA  (peroxisome)
   Genes: POT1

414. acyl-CoA oxidase (cis-tetradec-5-enoyl-CoA) (r_2247), EC 1.3.3.6
   oxygen + cis-tetradec-5-enoyl-CoA => hydrogen peroxide + trans-2,cis-5-tetradecadienoyl-CoA  (peroxisome)
   Genes: POX1

415. acetyl-CoA C-acyltransferase (cis-dodec-3-enoyl-CoA) (r_2294), EC 2.3.1.16
   CoA + 3-oxo-cis-tetradec-5-enoyl-CoA => acetyl-CoA + cis-dodec-3-enoyl-CoA  (peroxisome)
   Genes: POT1

416. glycerol-3-phosphate acyltransferase (16:1), ER membrane (r_2309), EC 2.3.1.15, 2.3.1.42
   palmitoleoyl-CoA(4-) + glycerol 3-phosphate => CoA + 1-acyl-sn-glycerol 3-phosphate (16:1)  (endoplasmic reticulum membrane)
   Genes: SCT1 or GPT2

417. 1-acyl-sn-glycerol-3-phosphate acyltransferase (1-16:1, 2-16:1), ER membrane (r_2334), EC 2.3.1.23, 2.3.1.51
   palmitoleoyl-CoA(4-) + 1-acyl-sn-glycerol 3-phosphate (16:1) => CoA + phosphatidate (1-16:1, 2-16:1)  (endoplasmic reticulum membrane)
   Genes: ALE1

418. PA phosphatase (1-16:1, 2-16:1), ER membrane (r_2346), EC 3.1.3.4
   H2O + phosphatidate (1-16:1, 2-16:1) => phosphate + diglyceride (1-16:1, 2-16:1)  (endoplasmic reticulum membrane)
   Genes: PAH1

419. DAG kinase (1-16:1, 2-16:1), ER membrane (r_2513), EC 2.7.1.174
   diglyceride (1-16:1, 2-16:1) + CTP => H+ + phosphatidate (1-16:1, 2-16:1) + CDP  (endoplasmic reticulum membrane)
   Genes: DGK1

420. CDP-diacylglycerol synthase (1-16:1, 2-16:1), ER membrane (r_2433), EC 2.7.7.41
   H+ + phosphatidate (1-16:1, 2-16:1) + CTP <=> diphosphate + CDP-diacylglycerol (1-16:1, 2-16:1)  (endoplasmic reticulum membrane)
   Genes: CDS1

421. PS synthase (1-16:1, 2-16:1), ER membrane (r_2447), EC 2.7.8.8
   CDP-diacylglycerol (1-16:1, 2-16:1) + L-serine => H+ + CMP + phosphatidyl-L-serine (1-16:1, 2-16:1)  (endoplasmic reticulum membrane)
   Genes: CHO1

422. ethanolaminephosphotransferase (1-16:1, 2-16:1), ER membrane (r_2521), EC 2.7.8.1, 2.7.8.2
   diglyceride (1-16:1, 2-16:1) + CDP-ethanolamine => H+ + CMP + phosphatidylethanolamine (1-16:1, 2-16:1)  (endoplasmic reticulum membrane)
   Genes: EPT1

423. PE methyltransferase (1-16:1, 2-16:1), ER membrane (r_2489), EC 2.1.1.17, 2.1.1.71
   S-adenosyl-L-methionine + phosphatidylethanolamine (1-16:1, 2-16:1) => H+ + S-adenosyl-L-homocysteine + phosphatidyl-N-methylethanolamine (1-16:1, 2-16:1)  (endoplasmic reticulum membrane)
   Genes: CHO2 or OPI3

424. phosphatidyl-N-methylethanolamine methyltransferase (1-16:1, 2-16:1), ER membrane (r_2497), EC 2.1.1.17, 2.1.1.71
   S-adenosyl-L-methionine + phosphatidyl-N-methylethanolamine (1-16:1, 2-16:1) => H+ + S-adenosyl-L-homocysteine + phosphatidyl-N,N-dimethylethanolamine (1-16:1, 2-16:1)  (endoplasmic reticulum membrane)
   Genes: OPI3

425. phosphatidyl-N,N-dimethylethanolamine methyltransferase (1-16:1, 2-16:1), ER membrane (r_2505), EC 2.1.1.17, 2.1.1.71
   S-adenosyl-L-methionine + phosphatidyl-N,N-dimethylethanolamine (1-16:1, 2-16:1) => H+ + S-adenosyl-L-homocysteine + phosphatidylcholine (1-16:1, 2-16:1)  (endoplasmic reticulum membrane)
   Genes: OPI3

426. cholinephosphotransferase (1-16:1, 2-16:1), ER membrane (r_2529), EC 2.7.8.1, 2.7.8.2
   diglyceride (1-16:1, 2-16:1) + CDP-choline => H+ + CMP + phosphatidylcholine (1-16:1, 2-16:1)  (endoplasmic reticulum membrane)
   Genes: EPT1 or CPT1

427. 1-acyl-sn-glycerol-3-phosphate acyltransferase (1-16:1, 2-18:1), ER membrane (r_2335), EC 2.3.1.23, 2.3.1.51
   oleoyl-CoA + 1-acyl-sn-glycerol 3-phosphate (16:1) => CoA + phosphatidate (1-16:1, 2-18:1)  (endoplasmic reticulum membrane)
   Genes: SLC1 or ALE1

428. PA phosphatase (1-16:1, 2-18:1), ER membrane (r_2347), EC 3.1.3.4
   H2O + phosphatidate (1-16:1, 2-18:1) => phosphate + diglyceride (1-16:1, 2-18:1)  (endoplasmic reticulum membrane)
   Genes: PAH1

429. DAG kinase (1-16:1, 2-18:1), ER membrane (r_2517), EC 2.7.1.174
   diglyceride (1-16:1, 2-18:1) + CTP => H+ + phosphatidate (1-16:1, 2-18:1) + CDP  (endoplasmic reticulum membrane)
   Genes: DGK1

430. CDP-diacylglycerol synthase (1-16:1, 2-18:1), ER membrane (r_2437), EC 2.7.7.41
   H+ + phosphatidate (1-16:1, 2-18:1) + CTP <=> diphosphate + CDP-diacylglycerol (1-16:1, 2-18:1)  (endoplasmic reticulum membrane)
   Genes: CDS1

431. PS synthase (1-16:1, 2-18:1), ER membrane (r_2451), EC 2.7.8.8
   CDP-diacylglycerol (1-16:1, 2-18:1) + L-serine => H+ + CMP + phosphatidyl-L-serine (1-16:1, 2-18:1)  (endoplasmic reticulum membrane)
   Genes: CHO1

432. ethanolaminephosphotransferase (1-16:1, 2-18:1), ER membrane (r_2525), EC 2.7.8.1, 2.7.8.2
   diglyceride (1-16:1, 2-18:1) + CDP-ethanolamine => H+ + CMP + phosphatidylethanolamine (1-16:1, 2-18:1)  (endoplasmic reticulum membrane)
   Genes: EPT1

433. PE methyltransferase (1-16:1, 2-18:1), ER membrane (r_2493), EC 2.1.1.17, 2.1.1.71
   S-adenosyl-L-methionine + phosphatidylethanolamine (1-16:1, 2-18:1) => H+ + S-adenosyl-L-homocysteine + phosphatidyl-N-methylethanolamine (1-16:1, 2-18:1)  (endoplasmic reticulum membrane)
   Genes: CHO2 or OPI3

434. phosphatidyl-N-methylethanolamine methyltransferase (1-16:1, 2-18:1), ER membrane (r_2501), EC 2.1.1.17, 2.1.1.71
   S-adenosyl-L-methionine + phosphatidyl-N-methylethanolamine (1-16:1, 2-18:1) => H+ + S-adenosyl-L-homocysteine + phosphatidyl-N,N-dimethylethanolamine (1-16:1, 2-18:1)  (endoplasmic reticulum membrane)
   Genes: OPI3

435. phosphatidyl-N,N-dimethylethanolamine methyltransferase (1-16:1, 2-18:1), ER membrane (r_2509), EC 2.1.1.17, 2.1.1.71
   S-adenosyl-L-methionine + phosphatidyl-N,N-dimethylethanolamine (1-16:1, 2-18:1) => H+ + S-adenosyl-L-homocysteine + phosphatidylcholine (1-16:1, 2-18:1)  (endoplasmic reticulum membrane)
   Genes: OPI3

436. cholinephosphotransferase (1-16:1, 2-18:1), ER membrane (r_2533), EC 2.7.8.1, 2.7.8.2
   diglyceride (1-16:1, 2-18:1) + CDP-choline => H+ + CMP + phosphatidylcholine (1-16:1, 2-18:1)  (endoplasmic reticulum membrane)
   Genes: EPT1 or CPT1

437. glycerol-3-phosphate acyltransferase (18:1), ER membrane (r_2311), EC 2.3.1.15, 2.3.1.42
   oleoyl-CoA + glycerol 3-phosphate => CoA + 1-acyl-sn-glycerol 3-phosphate (18:1)  (endoplasmic reticulum membrane)
   Genes: GPT2

438. 1-acyl-sn-glycerol-3-phosphate acyltransferase (1-18:1, 2-16:1), ER membrane (r_2338), EC 2.3.1.23, 2.3.1.51
   palmitoleoyl-CoA(4-) + 1-acyl-sn-glycerol 3-phosphate (18:1) => CoA + phosphatidate (1-18:1, 2-16:1)  (endoplasmic reticulum membrane)
   Genes: ALE1

439. PA phosphatase (1-18:1, 2-16:1), ER membrane (r_2350), EC 3.1.3.4
   H2O + phosphatidate (1-18:1, 2-16:1) => phosphate + diglyceride (1-18:1, 2-16:1)  (endoplasmic reticulum membrane)
   Genes: PAH1

440. DAG kinase (1-18:1, 2-16:1), ER membrane (r_2515), EC 2.7.1.174
   diglyceride (1-18:1, 2-16:1) + CTP => H+ + phosphatidate (1-18:1, 2-16:1) + CDP  (endoplasmic reticulum membrane)
   Genes: DGK1

441. CDP-diacylglycerol synthase (1-18:1, 2-16:1), ER membrane (r_2435), EC 2.7.7.41
   H+ + phosphatidate (1-18:1, 2-16:1) + CTP <=> diphosphate + CDP-diacylglycerol (1-18:1, 2-16:1)  (endoplasmic reticulum membrane)
   Genes: CDS1

442. PS synthase (1-18:1, 2-16:1), ER membrane (r_2449), EC 2.7.8.8
   CDP-diacylglycerol (1-18:1, 2-16:1) + L-serine => H+ + CMP + phosphatidyl-L-serine (1-18:1, 2-16:1)  (endoplasmic reticulum membrane)
   Genes: CHO1

443. ethanolaminephosphotransferase (1-18:1, 2-16:1), ER membrane (r_2523), EC 2.7.8.1, 2.7.8.2
   diglyceride (1-18:1, 2-16:1) + CDP-ethanolamine => H+ + CMP + phosphatidylethanolamine (1-18:1, 2-16:1)  (endoplasmic reticulum membrane)
   Genes: EPT1

444. PE methyltransferase (1-18:1, 2-16:1), ER membrane (r_2491), EC 2.1.1.17, 2.1.1.71
   S-adenosyl-L-methionine + phosphatidylethanolamine (1-18:1, 2-16:1) => H+ + S-adenosyl-L-homocysteine + phosphatidyl-N-methylethanolamine (1-18:1, 2-16:1)  (endoplasmic reticulum membrane)
   Genes: CHO2 or OPI3

445. phosphatidyl-N-methylethanolamine methyltransferase (1-18:1, 2-16:1), ER membrane (r_2499), EC 2.1.1.17, 2.1.1.71
   S-adenosyl-L-methionine + phosphatidyl-N-methylethanolamine (1-18:1, 2-16:1) => H+ + S-adenosyl-L-homocysteine + phosphatidyl-N,N-dimethylethanolamine (1-18:1, 2-16:1)  (endoplasmic reticulum membrane)
   Genes: OPI3

446. phosphatidyl-N,N-dimethylethanolamine methyltransferase (1-18:1, 2-16:1), ER membrane (r_2507), EC 2.1.1.17, 2.1.1.71
   S-adenosyl-L-methionine + phosphatidyl-N,N-dimethylethanolamine (1-18:1, 2-16:1) => H+ + S-adenosyl-L-homocysteine + phosphatidylcholine (1-18:1, 2-16:1)  (endoplasmic reticulum membrane)
   Genes: OPI3

447. cholinephosphotransferase (1-18:1, 2-16:1), ER membrane (r_2531), EC 2.7.8.1, 2.7.8.2
   diglyceride (1-18:1, 2-16:1) + CDP-choline => H+ + CMP + phosphatidylcholine (1-18:1, 2-16:1)  (endoplasmic reticulum membrane)
   Genes: EPT1 or CPT1

448. 1-acyl-sn-glycerol-3-phosphate acyltransferase (1-18:1, 2-18:1), ER membrane (r_2339), EC 2.3.1.23, 2.3.1.51
   oleoyl-CoA + 1-acyl-sn-glycerol 3-phosphate (18:1) => CoA + phosphatidate (1-18:1, 2-18:1)  (endoplasmic reticulum membrane)
   Genes: SLC1 or ALE1

449. PA phosphatase (1-18:1, 2-18:1), ER membrane (r_2351), EC 3.1.3.4
   H2O + phosphatidate (1-18:1, 2-18:1) => phosphate + diglyceride (1-18:1, 2-18:1)  (endoplasmic reticulum membrane)
   Genes: PAH1

450. DAG kinase (1-18:1, 2-18:1), ER membrane (r_2519), EC 2.7.1.174
   diglyceride (1-18:1, 2-18:1) + CTP => H+ + phosphatidate (1-18:1, 2-18:1) + CDP  (endoplasmic reticulum membrane)
   Genes: DGK1

451. CDP-diacylglycerol synthase (1-18:1, 2-18:1), ER membrane (r_2439), EC 2.7.7.41
   H+ + phosphatidate (1-18:1, 2-18:1) + CTP <=> diphosphate + CDP-diacylglycerol (1-18:1, 2-18:1)  (endoplasmic reticulum membrane)
   Genes: CDS1

452. PS synthase (1-18:1, 2-18:1), ER membrane (r_2453), EC 2.7.8.8
   CDP-diacylglycerol (1-18:1, 2-18:1) + L-serine => H+ + CMP + phosphatidyl-L-serine (1-18:1, 2-18:1)  (endoplasmic reticulum membrane)
   Genes: CHO1

453. ethanolaminephosphotransferase (1-18:1, 2-18:1), ER membrane (r_2527), EC 2.7.8.1, 2.7.8.2
   diglyceride (1-18:1, 2-18:1) + CDP-ethanolamine => H+ + CMP + phosphatidylethanolamine (1-18:1, 2-18:1)  (endoplasmic reticulum membrane)
   Genes: EPT1

454. PE methyltransferase (1-18:1, 2-18:1), ER membrane (r_2495), EC 2.1.1.17, 2.1.1.71
   S-adenosyl-L-methionine + phosphatidylethanolamine (1-18:1, 2-18:1) => H+ + S-adenosyl-L-homocysteine + phosphatidyl-N-methylethanolamine (1-18:1, 2-18:1)  (endoplasmic reticulum membrane)
   Genes: CHO2 or OPI3

455. phosphatidyl-N-methylethanolamine methyltransferase (1-18:1, 2-18:1), ER membrane (r_2503), EC 2.1.1.17, 2.1.1.71
   S-adenosyl-L-methionine + phosphatidyl-N-methylethanolamine (1-18:1, 2-18:1) => H+ + S-adenosyl-L-homocysteine + phosphatidyl-N,N-dimethylethanolamine (1-18:1, 2-18:1)  (endoplasmic reticulum membrane)
   Genes: OPI3

456. phosphatidyl-N,N-dimethylethanolamine methyltransferase (1-18:1, 2-18:1), ER membrane (r_2511), EC 2.1.1.17, 2.1.1.71
   S-adenosyl-L-methionine + phosphatidyl-N,N-dimethylethanolamine (1-18:1, 2-18:1) => H+ + S-adenosyl-L-homocysteine + phosphatidylcholine (1-18:1, 2-18:1)  (endoplasmic reticulum membrane)
   Genes: OPI3

457. cholinephosphotransferase (1-18:1, 2-18:1), ER membrane (r_2535), EC 2.7.8.1, 2.7.8.2
   diglyceride (1-18:1, 2-18:1) + CDP-choline => H+ + CMP + phosphatidylcholine (1-18:1, 2-18:1)  (endoplasmic reticulum membrane)
   Genes: EPT1 or CPT1

458. dihydroxyacetone phosphate acyltransferase (16:1), ER membrane (r_2313), EC 2.3.1.15, 2.3.1.42
   palmitoleoyl-CoA(4-) + dihydroxyacetone phosphate => CoA + acylglycerone phosphate (16:1)  (endoplasmic reticulum membrane)
   Genes: SCT1 or GPT2

459. dihydroxyacetone phosphate acyltransferase (18:1), ER membrane (r_2315), EC 2.3.1.15, 2.3.1.42
   oleoyl-CoA + dihydroxyacetone phosphate => CoA + acylglycerone phosphate (18:1)  (endoplasmic reticulum membrane)
   Genes: GPT2

460. glycerol-3-phosphate acyltransferase (16:0), lipid particle (r_2316), EC 2.3.1.15, 2.3.1.42
   glycerol 3-phosphate + palmitoyl-CoA => CoA + 1-acyl-sn-glycerol 3-phosphate (16:0)  (lipid particle)
   Genes: GPT2